MapMan bin: Chromatin organisation > post-translational histone modification > histone lysine methylation > class-I histone methyltransferase activities > PRC2 histone methylation complex > associated protein factors > histone H3 methylation reader (PWO)
Species: Triticum aestivum
Database: MapMan bin assignment (PLAZA 5.0)
Identifier: 12.3.3.2.1.2.6
Parent bin: Chromatin organisation > post-translational histone modification > histone lysine methylation > class-I histone methyltransferase activities > PRC2 histone methylation complex > associated protein factors

Genes assigned to this bin (12):
LOC123046591, LOC123054460, LOC123061295, LOC123069874, LOC123071034, LOC123078383, LOC123128094, LOC123137879, LOC123145179, LOC123149940, LOC123183420, LOC123190323
